# Predicted complex IGF1R-PON2-SELENOF-ST8SIA4 and others
Organism: Homo sapiens
Complex Portal accession: CPX-25709

Components:
- SELENOF (Selenoprotein F, UniProt O60613)
- IGF1R (Insulin-like growth factor 1 receptor, UniProt P08069)
- PON2 (Serum paraoxonase/arylesterase 2, UniProt Q15165)
- TCTN3 (Tectonic-3, UniProt Q6NUS6)
- ST8SIA4 (CMP-N-acetylneuraminate-poly-alpha-2,8-sialyltransferase, UniProt Q92187)

hu.MAP: huMAP3_09703.1
Evidence: machine learning method evidence used in automatic assertion (ECO:0008004)